One subsystem of Flavobacterium_frigidarium_A8_bc54__testmultiplegenomes.RAST.fbamodel (TheMEMOLab/SalmonMicrobialGenomeAtlas_SMGA), a genome-scale metabolic model of Flavobacterium frigidarium: 10 reactions and 9 genes.
The model file names no subsystems; reactions are grouped by the subsystem or pathway that their identifiers have in BiGG, VMH, KEGG or MetaCyc, so a group may be only a fragment of its pathway.

- 2 NADPH + 2 H+ + HMG-CoA => 2 NADP + CoA + Mevalonic acid in the cytosol_0. Mevalonate NADP plus oxidoreductase CoA acylating (EC 1.1.1.34), encoded by Flavobacterium_frigidarium_A8_bc54__testmultiplegenomes.RAST.CDS.1477.
- ATP + Mevalonic acid => ADP + H+ + 5-phosphomevalonate in the cytosol_0. ATP:(R)-mevalonate 5-phosphotransferase (EC 2.7.1.36), encoded by Flavobacterium_frigidarium_A8_bc54__testmultiplegenomes.RAST.CDS.1476.
- ATP + H+ + 5-phosphomevalonate => ADP + 5-diphosphomevalonate in the cytosol_0. ATP:(R)-5-phosphomevalonate phosphotransferase (EC 2.7.4.2), encoded by Flavobacterium_frigidarium_A8_bc54__testmultiplegenomes.RAST.CDS.1413 or Flavobacterium_frigidarium_A8_bc54__testmultiplegenomes.RAST.CDS.1412.
- ATP + 5-diphosphomevalonate => ADP + Phosphate + CO2 + Isopentenyldiphosphate in the cytosol_0. ATP R 5 diphosphomevalonate carboxy lyase adding ATP isopentenyl diphosphate forming (EC 4.1.1.33), encoded by Flavobacterium_frigidarium_A8_bc54__testmultiplegenomes.RAST.CDS.1416.
- Isopentenyldiphosphate + Farnesyldiphosphate => PPi + H+ + Geranylgeranyl diphosphate in the cytosol_0. trans trans Farnesyl diphosphate isopentenyl diphosphate farnesyltranstransferase (EC 2.5.1.29), encoded by Flavobacterium_frigidarium_A8_bc54__testmultiplegenomes.RAST.CDS.1195 or Flavobacterium_frigidarium_A8_bc54__testmultiplegenomes.RAST.CDS.1194.
- Isopentenyldiphosphate <=> DMAPP in the cytosol_0. Isopentenyl-diphosphate delta3-delta2-isomerase (EC 5.3.3.2), encoded by Flavobacterium_frigidarium_A8_bc54__testmultiplegenomes.RAST.CDS.1804 or Flavobacterium_frigidarium_A8_bc54__testmultiplegenomes.RAST.CDS.1803.
- DMAPP + Isopentenyldiphosphate => H+ + Geranyldiphosphate + PPi in the cytosol_0. Dimethylallyl-diphosphate:isopentenyl-diphosphate (EC 2.5.1.1), encoded by unknown gene.
- Geranyldiphosphate + Isopentenyldiphosphate => H+ + Farnesyldiphosphate + PPi in the cytosol_0. Geranyl-diphosphate:isopentenyl-diphosphate geranyltrans-transferase (EC 2.5.1.10), encoded by unknown gene.
- 4 Isopentenyldiphosphate + Farnesyldiphosphate => all-trans-Heptaprenyl diphosphate + 4 H+ + 4 PPi in the cytosol_0. (2E,6E)-farnesyl-diphosphate:isopentenyl-diphosphate farnesyltranstransferase (adding 4 isopentenyl units) (EC 2.5.1.30), encoded by unknown gene.
- trans,trans,cis-Geranylgeranyl diphosphate + 7 Isopentenyldiphosphate => Bactoprenyl diphosphate + 7 PPi + 7 H+ in the cytosol_0. 2E 6E farnesyl diphosphate isopentenyl diphosphate cistransferase adding 8 isopentenyl units (EC 2.5.1.31), encoded by unknown gene.

Genes: Flavobacterium_frigidarium_A8_bc54__testmultiplegenomes.RAST.CDS.1195, Flavobacterium_frigidarium_A8_bc54__testmultiplegenomes.RAST.CDS.1194, Flavobacterium_frigidarium_A8_bc54__testmultiplegenomes.RAST.CDS.1804, Flavobacterium_frigidarium_A8_bc54__testmultiplegenomes.RAST.CDS.1803, Flavobacterium_frigidarium_A8_bc54__testmultiplegenomes.RAST.CDS.1477, Flavobacterium_frigidarium_A8_bc54__testmultiplegenomes.RAST.CDS.1416, Flavobacterium_frigidarium_A8_bc54__testmultiplegenomes.RAST.CDS.1476, Flavobacterium_frigidarium_A8_bc54__testmultiplegenomes.RAST.CDS.1413, Flavobacterium_frigidarium_A8_bc54__testmultiplegenomes.RAST.CDS.1412

Subsystem: Terpenoid backbone biosynthesis